# Enzyme classification > EC_2 transferases > EC_2.8 transferase transferring sulfur-containing group

Organism: Miscanthus sinensis
Source: MapMan bin assignment (PLAZA 5.0)

Genes assigned to this bin (46):
Misin01G125600, Misin02G122800, Misin04G354100, Misin05G042800, Misin05G044300, Misin05G044900, Misin05G183000, Misin05G284700, Misin05G380800, Misin05G380900, Misin05G394000, Misin05G394100, Misin05G394200, Misin06G043300, Misin06G172700, Misin06G275800, Misin06G390800, Misin06G390900, Misin06G403300, Misin06G403500, Misin06G403700, Misin06G403900, Misin06G404000, Misin06G404100, Misin06G408700,
Misin07G446100, Misin08G018700, Misin08G242700, Misin09G128400, Misin09G173200, Misin09G173400, Misin10G188800, Misin11G104200, Misin11G150700, Misin12G155500, Misin13G178700, Misin14G120200, Misin15G049000, Misin16G196900, Misin17G197800, Misin18G066400, MisinT076100, MisinT136400, MisinT426300, MisinT426400, MisinT472600

Identifier: 50.2.8
Parent bin: Enzyme classification > EC_2 transferases
